# Mismatch repair - Ochotona curzoniae (black-lipped pika)
KEGG pathway ocz03430
Organism: Ochotona curzoniae (black-lipped pika) (Eukaryotes > Animals > Mammals > Lagomorpha)
The steps and any description are KEGG's general ones. This genome's genes are matched to them by orthology.
Class: Genetic Information Processing > Replication and repair

DNA mismatch repair (MMR) is a highly conserved biological pathway that plays a key role in maintaining genomic stability. MMR corrects DNA mismatches generated during DNA replication, thereby preventing mutations from becoming permanent in dividing cells. MMR also suppresses homologous recombination and was recently shown to play a role in DNA damage signaling. Defects in MMR are associated with genome-wide instability, predisposition to certain types of cancer including HNPCC, resistance to certain chemotherapeutic agents, and abnormalities in meiosis and sterility in mammalian systems. The Escherichia coli MMR pathway has been extensively studied and is well characterized. In E. coli, the mismatch-activated MutS-MutL-ATP complex licenses MutH to incise the nearest unmethylated GATC sequence. UvrD and an exonuclease generate a gap. This gap is filled by pol III and DNA ligase. The GATC sites are then methylated by Dam. Several human MMR proteins have been identified based on their homology to E. coli MMR proteins. These include human homologs of MutS and MutL. Although E. coli MutS and MutL proteins are homodimers, human MutS and MutL homologs are heterodimers. The role of hemimethylated dGATC sites as a signal for strand discrimination is not conserved from E. coli to human. Human MMR is presumed to be nick-directed in vivo, and is thought to discriminate daughter and template strands using a strand-specific nick.

## Genes
- POLD1 (121154903): DNA polymerase delta subunit 1 [K02327; EC 2.7.7.7]
- POLD2 (121145748): DNA polymerase delta subunit 2 [K02328]
- SSBP1 (121170800): single-strand DNA-binding protein [K03111]
- POLD3 (121145255): DNA polymerase delta subunit 3 [K03504]
- 121151040: DNA polymerase delta subunit 3 [K03504]
- POLD4 (121150031): DNA polymerase delta subunit 4 [K03505]
- PCNA (121157025): proliferating cell nuclear antigen [K04802]
- RPA1 (121169677): replication factor A1 [K07466]
- MLH1 (121145443): DNA mismatch repair protein MLH1 [K08734]
- MSH2 (121165173): DNA mismatch repair protein MSH2 [K08735]
- MSH3 (121160211): DNA mismatch repair protein MSH3 [K08736]
- MSH6 (121165174): DNA mismatch repair protein MSH6 [K08737]
- MLH3 (121152961): DNA mismatch repair protein MLH3 [K08739]
- RPA3 (121145651): replication factor A3 [K10740]
- LIG1 (121154838): DNA ligase 1 [K10747; EC 6.5.1.1, 6.5.1.6, 6.5.1.7]
- RFC1 (121146696): replication factor C subunit 1 [K10754]
- RFC2 (121151929): replication factor C subunit 2/4 [K10755]
- RFC4 (121171385): replication factor C subunit 2/4 [K10755]
- RFC5 (121160837): replication factor C subunit 3/5 [K10756]
- RFC3 (121163751): replication factor C subunit 3/5 [K10756]
- PMS2 (121162779): DNA mismatch repair protein PMS2 [K10858]
